Isopentenyl diphosphate biosynthesis via mevalonate pathway in Companilactobacillus nodensis DSM 19682 = JCM 14932 = NBRC 107160

Class: Isoprenoid biosynthesis. Proteins placed by automatic annotation (unreviewed entries).

Other members. Genes: FD03_GL001925 (A0A0R1KAA8), FD03_GL001923 (A0A0R1KG27)
